Pathway: O-Antigen repeat unit biosynthesis - Cyanobacterium aponinum
KEGG pathway can00542
Organism: Cyanobacterium aponinum (Prokaryotes > Bacteria > Cyanobacteriota > Cyanobacterium)
Derived from the reference map by orthology, which does not show that the pathway is active here.
Class: Metabolism > Glycan biosynthesis and metabolism

## Genes
* Cyan10605_0259: Glycosyl transferase, family 4, conserved region-containing protein [K02851; EC 2.7.8.33, 2.7.8.35]
